Base excision repair - Mycolicibacterium sarraceniae
KEGG pathway msar03410
Organism: Mycolicibacterium sarraceniae (Prokaryotes > Bacteria > Actinomycetota > Mycolicibacterium)
Derived from the reference map by orthology, which does not show that the pathway is active here.
Class: Genetic Information Processing > Replication and repair

Base excision repair (BER) is the predominant DNA damage repair pathway for the processing of small base lesions, derived from oxidation and alkylation damages. BER is normally defined as DNA repair initiated by lesion-specific DNA glycosylases and completed by either of the two sub-pathways: short-patch BER where only one nucleotide is replaced and long-patch BER where 2-13 nucleotides are replaced. Each sub-pathway of BER relies on the formation of protein complexes that assemble at the site of the DNA lesion and facilitate repair in a coordinated fashion. This process of complex formation appears to provide an increase in specificity and efficiency to the BER pathway, thereby facilitating the maintenance of genome integrity by preventing the accumulation of highly toxic repair intermediates.

Genes:
  nth (MSAR_11880): endonuclease III [K10773; EC 3.2.2.-, 4.2.99.18]
  ung (MSAR_48520): uracil-DNA glycosylase [K03648; EC 3.2.2.27]
  mutY (MSAR_11210): adenine DNA glycosylase [K03575; EC 3.2.2.31]
  MSAR_37790: putative 3-methyladenine DNA glycosylase [K03652; EC 3.2.2.21]
  MSAR_07820: putative formamidopyrimidine-DNA glycosylase [K10563; EC 3.2.2.23, 4.2.99.18]
  fpg (MSAR_48350): formamidopyrimidine-DNA glycosylase [K10563; EC 3.2.2.23, 4.2.99.18]
  MSAR_04720: endonuclease VIII [K05522; EC 3.2.2.-, 4.2.99.18]
  nei1 (MSAR_46830): endonuclease 8 1 [K05522; EC 3.2.2.-, 4.2.99.18]
  alkA (MSAR_30010): putative bifunctional transcriptional activator/DNA repair enzyme AlkA [K13529; EC 3.2.2.21]
  tag (MSAR_28160): DNA-3-methyladenine glycosylase I [K01246; EC 3.2.2.20]
  MSAR_28760: hypothetical protein [K21929; EC 3.2.2.27]
  xth (MSAR_05090): exodeoxyribonuclease III [K01142; EC 3.1.11.2]
  xthA (MSAR_21980): exodeoxyribonuclease III [K01142; EC 3.1.11.2]
  MSAR_42760: DNA polymerase I [K02335; EC 2.7.7.7]
  ligA (MSAR_00290): DNA ligase [K01972; EC 6.5.1.2]
